Protein homeostasis > protein quality control > mitochondrial Hsp70 chaperone system > nucleotide exchange factor (MGE)
Musa acuminata, MapMan bin assignment (PLAZA 5.0)

Identifier: 19.1.3.3
Parent bin: Protein homeostasis > protein quality control > mitochondrial Hsp70 chaperone system

Genes assigned to this bin (2):
- Ma00_g02640
- Ma05_g29470
